A KEGG organism pathway
Organism: Giardia lamblia (Eukaryotes > Protists > Metamonada > Diplomonads)
The steps and any description are KEGG's general ones. This genome's genes are matched to them by orthology.
Only part of this genome's gene assignments is listed here.

## Genes
- GL50803_0014855: Phosphatidylinositol-4,5-bisphosphate 3-kinase catalytic subunit alpha/beta/delta [K00922; EC 2.7.1.153]
- GL50803_008496: Rac/Rho-like protein [K04392]
- GL50803_8496: Rac/Rho-like protein [K04392]
- GL50803_40817: Actin related protein [K05692]

The pathway described above: Bacterial invasion of epithelial cells - Giardia lamblia
KEGG pathway gla05100
Class: Human Diseases > Infectious disease: bacterial

Many pathogenic bacteria can invade phagocytic and non-phagocytic cells and colonize them intracellularly, then become disseminated to other cells. Invasive bacteria induce their own uptake by non-phagocytic host cells (e.g. epithelial cells) using two mechanisms referred to as zipper model and trigger model. Listeria, Staphylococcus, Streptococcus, and Yersinia are examples of bacteria that enter using the zipper model. These bacteria express proteins on their surfaces that interact with cellular receptors, initiating signalling cascades that result in close apposition of the cellular membrane around the entering bacteria. Shigella and Salmonella are the examples of bacteria entering cells using the trigger model. These bacteria use type III secretion systems to inject protein effectors that interact with the actin cytoskeleton.
